Metabolic network bigg_iCHOv1 of Cricetulus griseus (Chinese hamster) (Cricetulus barabensis griseus): one group of reactions.

- HCO3 equilibration reaction, extracellular (HCO3Ee): hydrogencarbonate + H(+) <=> CO2 + H2O [extracellular region]. Genes: Ca6 or Ca9 or LOC100752607
- Carboxylic acid dissociation (H2CO3D/HCO3E): hydrogencarbonate + H(+) <=> CO2 + H2O [cytoplasm]. Genes: Ca6 or Ca5a or Ca9 or Ca4 or Ca4 or Ca14 or LOC100761433 or Ca8 or Ca13 or Ca13 or Ca1 or Ca1 or Ca12 or Ca12 or Ca3 or Ca3 or Ca2 or Ca2 or I79_005806 or I79_005806 or LOC100752607 or Ca5b
- Carboxylic acid dissociation (H2CO3Dm/HCO3Em): hydrogencarbonate + H(+) <=> CO2 + H2O [mitochondrion]. Genes: Ca5a or Ca5b
- Methylglyoxal synthase (MGSA): dihydroxyacetone phosphate => methylglyoxal + phosphate [cytoplasm]. Genes: s0001
- Porphobilinogen synthase (PPBNGS): 2 5-aminolevulinate => H(+) + porphobilinogen + 2 H2O [cytoplasm]. Genes: Alad
- Selanocystathionine beta-synthase (SELCYSTS): L-selenohomocysteine + L-serine => L-selenocystathionine + H2O [cytoplasm]. Genes: Cbs
- 4 hydroxycinnamate formation (T4HCINNMFM): (2R)-2-hydroxy-3-(4-hydroxyphenyl)propanoate => (E)-4-coumarate + H2O [mitochondrion]
- Tetrahydrobiopterin-4a-carbinolamine dehydratase (THBPT4ACAMDASE): (4aS,6R)-4a-hydroxy-L-erythro-5,6,7,8-tetrahydrobiopterin => (6R)-L-erythro-6,7-dihydrobiopterin + H2O [cytoplasm]. Genes: Pcbd2 or Pcbd1
- Uroporphyrinogen-III synthase (UPP3S): hydroxymethylbilane => uroporphyrinogen III + H2O [cytoplasm]. Genes: Uros
- Ethanolamine-phosphate phospho-lyase (deaminating) (r0186): phosphoethanolamine + H2O => NH4(+) + acetaldehyde + phosphate [cytoplasm]
- (S)-3-Hydroxytetradecanoyl-CoA hydro-lyase Fatty acid elongation in mitochondria / Fatty acid metabolism (r0720): (2E)-tetradecenoyl-CoA + H2O => (3S)-hydroxytetradecanoyl-CoA [mitochondrion]
- (24R,25R)-3alpha,7alpha,12alpha,24-tetrahydroxy-5beta-cholestanoyl- CoA hydro-lyase Bile acid biosynthesis (r0744): 3alpha,7alpha,12alpha-trihydroxy-5beta-cholest-24-en-26-oyl-CoA + H2O => (24R,25R)-3alpha,7alpha,12alpha,24-tetrahydroxy-5beta-cholestan-26-oyl-CoA + 4 H(+) [peroxisome]
- 5-Methylthio-5-deoxy-D-ribulose 1-phosphate dehydratase (MDRPD): 5-(methylsulfanyl)-D-ribulose 1-phosphate => 5-methylsulfanyl-2,3-dioxopentyl phosphate + H2O [cytoplasm]. Genes: Apip
- 4A-Hydroxytetrahydrobiopterin Dehydratase (RE0830C): L-erythro-7,8-dihydrobiopterin + H2O <=> (4aS,6R)-4a-hydroxy-L-erythro-5,6,7,8-tetrahydrobiopterin [cytoplasm]. Genes: Pcbd2 or Pcbd1
- 4A-Hydroxytetrahydrobiopterin Dehydratase (RE0830N): L-erythro-7,8-dihydrobiopterin + H2O <=> (4aS,6R)-4a-hydroxy-L-erythro-5,6,7,8-tetrahydrobiopterin [nucleus]. Genes: Pcbd2 or Pcbd1
- 2-methylisocitrate dehydratase (MICITDr): (2S,3R)-3-hydroxybutane-1,2,3-tricarboxylate <=> 2-methyl-cis-aconitate + H2O [cytoplasm]
- RE0571 (RE0571C): 3-hydroxydocosanoyl-CoA <=> (2E)-docosenoyl-CoA + H2O [cytoplasm]
- 5-phosphonooxy-L-lysine phosphate-lyase (AGXT2L2): 5-Phosphonooxy-L-lysine + H2O => (S)-2-amino-6-oxohexanoate + NH4(+) + phosphate [cytoplasm]
- Enoyl-CoA hydratase (C12:0) (ECOAH5m): (2E)-dodecenoyl-CoA + H2O <=> (3S)-3-hydroxydodecanoyl-CoA [mitochondrion]
- Citrate hydro-lyase Citrate cycle (TCA cycle) / Glyoxylate and dicarboxylate metabolism (r0317): cis-aconitate + H2O <=> citrate [mitochondrion]
- Propenoyl-CoA hydrolase (x) (PRPNCOAHYDx): acryloyl-CoA + H2O => 3-hydroxypropanoyl-CoA [peroxisome]. Genes: Ehhadh or Ech1 or Hsd17b4
- 3-Hydroxypropionyl-CoA hydro-lyase, mitochondria (PRPNCOAHYDm): acryloyl-CoA + H2O => 3-hydroxypropanoyl-CoA [mitochondrion]
- Trans-2-Methyl-5-isopropylhexa-2,5-dienoyl-CoA hydro-lyase (x) (T2M26DCOAHLx): 3-Hydroxy-2,6-dimethyl-5-methylene-heptanoyl-CoA <=> trans-2-Methyl-5-isopropylhexa-2,5-dienoyl-CoA + H2O [peroxisome]. Genes: Ehhadh or Ech1 or Hsd17b4
- Trans-2-Methyl-5-isopropylhexa-2,5-dienoyl-CoA hydro-lyase (m) (T2M26DCOAHLm): 3-Hydroxy-2,6-dimethyl-5-methylene-heptanoyl-CoA <=> trans-2-Methyl-5-isopropylhexa-2,5-dienoyl-CoA + H2O [mitochondrion]. Genes: Echs1 or (Hadhb and Hadha) or Auh
- GDP-D-mannose dehydratase (GMAND): GDP-alpha-D-mannose => GDP-4-dehydro-alpha-D-rhamnose + H2O [cytoplasm]. Genes: Gmds
- Cis-2-Methyl-5-isopropylhexa-2,5-dienoyl-CoA hydro-lyase (x) (C2M26DCOAHLx): 3-Hydroxy-2,6-dimethyl-5-methylene-heptanoyl-CoA <=> cis-2-Methyl-5-isopropylhexa-2,5-dienoyl-CoA + H2O [peroxisome]. Genes: Ehhadh or Ech1 or Hsd17b4
- Cis-2-Methyl-5-isopropylhexa-2,5-dienoyl-CoA hydro-lyase (m) (C2M26DCOAHLm): 3-Hydroxy-2,6-dimethyl-5-methylene-heptanoyl-CoA <=> cis-2-Methyl-5-isopropylhexa-2,5-dienoyl-CoA + H2O [mitochondrion]. Genes: Echs1 or (Hadhb and Hadha) or Auh
- Isocitrate hydro-lyase Citrate cycle (TCA cycle) / Glyoxylate and dicarboxylate metabolism (r0426): cis-aconitate + H2O <=> isocitrate(3-) [mitochondrion]
- Aconitate hydratase (ACONT): citrate <=> isocitrate(3-) [cytoplasm]. Genes: Aco1 or Aco2
- Aconitate hydratase (ACONTm): citrate <=> isocitrate(3-) [mitochondrion]. Genes: Aco2
- Urocanase (URCN): urocanate + H2O => 4-imidazolone-5-propanoate [cytoplasm]. Genes: Uroc1
- (S)-3-Hydroxyhexadecanoyl-CoA hydro-lyase Fatty acid elongation in mitochondria / Fatty acid metabolism (r0716): (2E)-hexadecenoyl-CoA + H2O => (3R)-hydroxyhexadecanoyl-CoA [mitochondrion]
- L-Citramalyl-CoA hydro-lyase, mitochondrial (CITMCOAHm): itaconyl-CoA + H2O <=> (3S)-citramalyl-CoA [mitochondrion]
- 6-pyruvoyltetrahydropterin synthase (PTHPS): 7,8-dihydroneopterin 3'-triphosphate => H(+) + triphosphate + 6-pyruvoyl-5,6,7,8-tetrahydropterin [cytoplasm]. Genes: Pts
- 6-pyruvoyltetrahydropterin synthase, nuclear (PTHPSn): 7,8-dihydroneopterin 3'-triphosphate => H(+) + triphosphate + 6-pyruvoyl-5,6,7,8-tetrahydropterin [nucleus]. Genes: Pts
- Cystathionine beta synthase (CYSTS): L-homocysteine + L-serine => L,L-cystathionine + H2O [cytoplasm]. Genes: Cbs
- 3-hydroxybutyryl-CoA dehydratase, mitochondrial (3HBCDm): (2E)-butenoyl-CoA + H2O <=> (3R)-3-hydroxybutanoyl-CoA [mitochondrion]. Genes: Echdc2
- 3 hydroxyacyl CoA dehydratase 3 hydroxydecanoyl CoA peroxisomal (ECOAH4p): (3S)-hydroxydecanoyl-CoA <=> (2E)-decenoyl-CoA + H2O [peroxisome]
- Enoyl-CoA hydratase (C10:0) (ECOAH4m): (3S)-hydroxydecanoyl-CoA <=> (2E)-decenoyl-CoA + H2O [mitochondrion]
- RE0582 (RE0582N): (2E)-octadecenoyl-CoA + H2O <=> 3-hydroxyoctadecanoyl-CoA [nucleus]
- Enoyl-coa hydratase, 3-Hydroxyisobutyryl-CoA forming (ECOAH12m): 2-methylpropenoyl-CoA + H2O <=> (S)-3-hydroxyisobutanoyl-CoA [mitochondrion]. Genes: Echs1 or Ehhadh or (Hadhb and Hadha)
- Enoyl-coa hydratase, 3-Hydroxy-2-methylbutyryl-CoA forming (ECOAH9m): (2E)-2-methylbut-2-enoyl-CoA + H2O <=> (2S,3S)-3-hydroxy-2-methylbutanoyl-CoA [mitochondrion]. Genes: Echs1 or Ehhadh or (Hadhb and Hadha)
- (S)-3-Hydroxybutanoyl-CoA hydro-lyase (ECOAH1x): (3S)-3-hydroxybutanoyl-CoA <=> (2E)-butenoyl-CoA + H2O [peroxisome]. Genes: Ehhadh or Ech1 or Hsd17b4
- 3-Hydroxybutanoyl-CoA hydro-lyase, mitochondria (ECOAH1m): (3S)-3-hydroxybutanoyl-CoA <=> (2E)-butenoyl-CoA + H2O [mitochondrion]. Genes: Echs1 or (Hadhb and Hadha) or Auh
- Methylglutaconyl-coa hydratase (MGCHrm): (3S)-3-hydroxy-3-methylglutaryl-CoA <=> 3-methyl-(2E)-glutaconyl-CoA + H2O [mitochondrion]. Genes: Auh
- Fumarase (FUM): (S)-malate <=> fumarate + H2O [cytoplasm]. Genes: Fh
- Fumarase mitochondrial (FUMm): (S)-malate <=> fumarate + H2O [mitochondrion]. Genes: Fh
- L-Serine hydro-lyase (adding homocysteine) Glycine, serine and threonine metabolism (r0210): hydrogen sulfide + H(+) + L-serine => L-cysteine + H2O [cytoplasm]. Genes: Cbs
- Enolase (ENO): (2R)-2-phosphoglycerate <=> phosphoenolpyruvate + H2O [cytoplasm]. Genes: LOC100752856 or Eno3 or Eno2

Group: Lyases: carbon-oxygen lyases (EC 4.2)
